One subsystem of EMBL GEMs Hydrocarboniphaga effusa AP103, a genome-scale metabolic model of Hydrocarboniphaga effusa AP103: 7 reactions and 7 genes.
The model file names no subsystems; reactions are grouped by the subsystem or pathway that their identifiers have in BiGG, VMH, KEGG or MetaCyc, so a group may be only a fragment of its pathway.

- Isocitrate -> Glyoxylate + Succinate in the cytosol. Isocitrate lyase (EC 4.1.3.1), encoded by WP_007187475.1.
- Acetyl-CoA + Glyoxylate + H2O -> CoA + H+ + L-Malate in the cytosol. Malate synthase (EC 2.3.3.9), encoded by WP_007186255.1.
- L-Malate + NADP+ -> CO2 + NADPH + Pyruvate in the cytosol. Malic enzyme (NADP) (EC 1.1.1.40), encoded by WP_040453178.1.
- H2O + Diphosphate -> H+ + 2 Phosphate in the cytosol. Inorganic diphosphatase (EC 3.6.1.1), encoded by WP_007183727.1 or WP_007187537.1.
- H2O + Inorganic triphosphate -> H+ + Phosphate + Diphosphate in the cytosol. Inorganic triphosphatase (EC 3.6.1.25), encoded by WP_007187537.1.
- CO2 + H2O + Phosphoenolpyruvate -> H+ + Oxaloacetate + Phosphate in the cytosol. Phosphoenolpyruvate carboxylase (EC 4.1.1.31), encoded by WP_007184685.1.
- ATP + Oxaloacetate -> ADP + CO2 + Phosphoenolpyruvate in the cytosol. Phosphoenolpyruvate carboxykinase (EC 4.1.1.49), encoded by WP_007186089.1.

Subsystem: Anaplerotic Reactions